One subsystem of AGORA2 Clostridium sp 7 2 43FAA, a genome-scale metabolic model of Clostridium sp 7 2 43FAA, version 2.01: 15 reactions and 16 genes.

- ATP + Cobinamide + H+ ⇌ Adenosyl cobinamide + triphosphate(5-) in the cytosol. Cobinamide adenyltransferase (EC 2.5.1.17), encoded by 457396.3.peg.1008 or 457396.3.peg.2527. MetaNetX MNXR81868.
- Adenosyl cobinamide + ATP → Adenosyl cobinamide phosphate + ADP + H+ in the cytosol. Adenosyl cobinamide kinase (EC 2.7.1.156), encoded by 457396.3.peg.2526. MetaNetX MNXR81559.
- Adenosyl cobinamide phosphate + GTP + H+ → Adenosine-GDP-cobinamide + Diphosphate in the cytosol. Adenosyl cobinamide phosphate guanyltransferase (EC 2.7.1.156), encoded by 457396.3.2526_35.peg. MetaNetX MNXR356.
- Adenosine-GDP-cobinamide + N1-(alpha-D-ribosyl)-5,6-dimethylbenzimidazole → Adenosylcobalamin + GMP + H+ in the cytosol. Adenosylcobalamin 5-phosphate synthase (EC 3.1.3.73), encoded by 457396.3.2525_37.peg. MetaNetX MNXR81563.
- ATP + Cob(I)alamin + H+ ⇌ Adenosylcobalamin + triphosphate(5-) in the cytosol. cob(I)alamin adenosyltransferase (EC 2.5.1.17), encoded by 457396.3.peg.1008 or 457396.3.peg.2527. MetaNetX MNXR81874.
- Adenosyl cobinamide + GTP → Adenosyl cobinamide phosphate + GDP + H+ in the cytosol. Adenosyl cobinamide kinase (GTP) (EC 2.7.1.156), encoded by 457396.3.peg.2526. MetaNetX MNXR85460.
- ATP + Cob(I)yrinate a,c diamide + H+ → Adenosyl cobyrinate diamide + triphosphate(5-) in the cytosol. cob(I)yrinic acid a,c-diamide adenosyltransferase (EC 2.5.1.17), encoded by 457396.3.1008_29.peg or 457396.3.2527_29.peg. MetaNetX MNXR82082.
- Adenosyl cobyrinate diamide + 4 ATP + 4 L-glutamine + 4 H2O → adenosyl-cobyric acid + 4 ADP + 4 L-glutamate + 4 H+ + 4 phosphate in the cytosol. adenosylcobyric acid synthase (glutamine-hydrolysing) (EC 6.3.5.10), encoded by 457396.3.2516.peg. MetaNetX MNXR81554.
- adenosyl-cobyric acid + D-1-Aminopropan-2-ol O-phosphate + ATP → Adenosyl cobinamide phosphate + ADP + H+ + phosphate in the cytosol. adenosylcobinamide-phosphate synthase (EC 6.3.1.10), encoded by 457396.3.2522_33.peg. MetaNetX MNXR469.
- N1-(5-Phospho-alpha-D-ribosyl)-5,6-dimethylbenzimidazole + H2O → phosphate + N1-(alpha-D-ribosyl)-5,6-dimethylbenzimidazole in the cytosol. alpha-ribazole 5-phosphate phosphatase (EC 3.1.3.-), encoded by 457396.3.peg.2523. MetaNetX MNXR4671.
- H+ + L-Threonine O-3-phosphate → D-1-Aminopropan-2-ol O-phosphate + CO2 in the cytosol. threonine-phosphate decarboxylase (EC 4.1.1.81), encoded by 457396.3.2521.peg. MetaNetX MNXR5061.
- 2 S-Adenosyl-L-methionine + Uroporphyrinogen III → 2 S-Adenosyl-L-homocysteine + dihydrosirohydrochlorin + H+ in the cytosol. uroporphyrinogen methyltransferase (EC 2.1.1.107), encoded by 457396.3.peg.2087. MetaNetX MNXR5286.
- dihydrosirohydrochlorin + NAD+ → H+ + NADH + sirohydrochlorin in the cytosol. sirohydrochlorin dehydrogenase (NAD) (EC 1.3.1.76, 2.1.1.107), encoded by 457396.3.2087_2.peg or 457396.3.2089_1.peg. MetaNetX MNXR69898.
- Co2+ + sirohydrochlorin → cobalt-precorrin 2 + H+ in the cytosol. sirohydrochlorin cobaltochelatase, irreversible (EC 4.99.1.3), encoded by 457396.3.2084_3.peg. MetaNetX MNXR85382.
- Fe2+ + sirohydrochlorin → 3 H+ + Siroheme in the cytosol. sirohydrochlorin ferrochelatase (EC 2.1.1.107, 1.3.1.76, 4.99.1.4), encoded by 457396.3.peg.2089. MetaNetX MNXR69900.

Genes: 457396.3.2526_35.peg, 457396.3.2522_33.peg, 457396.3.2516.peg, 457396.3.peg.2526, 457396.3.2525_37.peg, 457396.3.peg.1008, 457396.3.peg.2527, 457396.3.1008_29.peg, 457396.3.2527_29.peg, 457396.3.peg.2523, 457396.3.2084_3.peg, 457396.3.2087_2.peg, 457396.3.2089_1.peg, 457396.3.peg.2089, 457396.3.2521.peg, 457396.3.peg.2087

Subsystem: Vitamin B12 metabolism